L-methionine biosynthesis via salvage pathway in Plasticicumulans acidivorans

Class: Amino-acid biosynthesis. Proteins placed by automatic annotation (unreviewed entries).

Sub-pathway: L-methionine from S-methyl-5-thio-alpha-D-ribose 1-phosphate
Step 1 of 6: S-methyl-5-thioribose-1-phosphate isomerase (EC 5.3.1.23). Genes: mtnA (C7443_11028, A0A317MSE0)
  5-(methylsulfanyl)-alpha-D-ribose 1-phosphate = 5-(methylsulfanyl)-D-ribulose 1-phosphate [RHEA:19989]
  5-deoxy-alpha-D-ribose 1-phosphate = 5-deoxy-D-ribulose 1-phosphate [RHEA:61296]
Step 2 of 6: methylthioribulose 1-phosphate dehydratase (EC 4.2.1.109). Genes: mtnB (C7443_101251, A0A317N000)
  5-(methylsulfanyl)-D-ribulose 1-phosphate = 5-methylsulfanyl-2,3-dioxopentyl phosphate + H2O [RHEA:15549]
Step 3 of 6: acireductone synthase (EC 3.1.3.77). Genes: mtnC (C7443_101249, A0A317N0W0)
  5-methylsulfanyl-2,3-dioxopentyl phosphate + H2O = 1,2-dihydroxy-5-(methylsulfanyl)pent-1-en-3-one + phosphate [RHEA:21700]
Step 5 of 6: acireductone dioxygenase (Ni(2+)-requiring) (EC 1.13.11.53); acireductone dioxygenase (Fe(2+)-requiring) (EC 1.13.11.54). Genes: mtnD (C7443_101250, A0A317MZU1)
  1,2-dihydroxy-5-(methylsulfanyl)pent-1-en-3-one + O2 = 3-(methylsulfanyl)propanoate + CO + formate + 2 H(+) [RHEA:14161]
  1,2-dihydroxy-5-(methylsulfanyl)pent-1-en-3-one + O2 = 4-methylsulfanyl-2-oxobutanoate + formate + 2 H(+) [RHEA:24504]
